Glycerophospholipid metabolism in Mycoplasma miroungirhinis

Class: Membrane lipid metabolism. Proteins placed by automatic annotation (unreviewed entries).

Member: glycerol-3-phosphate dehydrogenase [NAD(P)(+)] (EC 1.1.1.94); glycerol-3-phosphate dehydrogenase (NAD(+)) (EC 1.1.1.8). Genes: gpsA (HLA92_01050, A0A6M4JCF4)
  sn-glycerol 3-phosphate + NAD(+) = dihydroxyacetone phosphate + NADH + H(+) [RHEA:11092]
  sn-glycerol 3-phosphate + NADP(+) = dihydroxyacetone phosphate + NADPH + H(+) [RHEA:11096]
